Receptor: sdn-1
Organism: Caenorhabditis elegans
Protein name: Probable syndecan

Ligands in cell-cell communication lists:
let-756 (Protein let-756): listed by Armingol 2022; Canonical RTK-Ras-ERK signaling; secreted; FGF to Syndecan 1 (forms complexes with FGFR); putative based on literature